FAD biosynthesis in Alkalihalophilus pseudofirmus OF4

Class: Cofactor biosynthesis. Proteins placed by automatic annotation (unreviewed entries).

Sub-pathway: FAD from FMN
Step 1 of 1: FAD synthase (EC 2.7.7.2); riboflavin kinase (EC 2.7.1.26). Genes: ribC (BpOF4_19710, D3FU00)
  FMN + ATP + H(+) = FAD + diphosphate [RHEA:17237]
  riboflavin + ATP = FMN + ADP + H(+) [RHEA:14357]
